A KEGG organism pathway
Organism: Leishmania enriettii (Eukaryotes > Protists > Euglenozoa > Kinetoplasts)
The steps and any description are KEGG's general ones. This genome's genes are matched to them by orthology.

## Genes
- CUR178_06500 (94173679): transcription initiation factor TFIID TATA-box-binding protein [K03120]
- CUR178_05022 (94172227): transcription initiation factor TFIIH subunit 2 [K03142]
- CUR178_00082 (94167385): transcription initiation factor TFIIH subunit 4 [K03144]
- CUR178_02530 (94169796): DNA excision repair protein ERCC-3 [K10843; EC 5.6.2.4]
- CUR178_05085 (94172290): DNA excision repair protein ERCC-2 [K10844; EC 5.6.2.3]

This pathway is Basal transcription factors - Leishmania enriettii.
KEGG pathway lenr03022
Class: Genetic Information Processing > Transcription
